Organism: Prunus persica. Proteins placed by automatic annotation (unreviewed entries).

Sub-pathway: iminoaspartate from L-aspartate (oxidase route)
Step 1 of 1: L-aspartate oxidase (EC 1.4.3.16). Genes: PRUPE_3G285300 (M5XIG5)
  L-aspartate + O2 = iminosuccinate + H2O2 [RHEA:25876]

Sub-pathway: nicotinate D-ribonucleotide from nicotinate
Step 1 of 1: nicotinate phosphoribosyltransferase (EC 6.3.4.21). Genes: PRUPE_7G131500 (M5WG69)
  5-phospho-alpha-D-ribose 1-diphosphate + nicotinate + ATP + H2O = nicotinate beta-D-ribonucleotide + ADP + phosphate + diphosphate [RHEA:36163]

Sub-pathway: quinolinate from iminoaspartate
Step 1 of 1: quinolinate synthase (EC 2.5.1.72). Genes: PRUPE_5G164300 (M5WG82)
  iminosuccinate + dihydroxyacetone phosphate = quinolinate + phosphate + 2 H2O + H(+) [RHEA:25888]

Sub-pathway: nicotinate D-ribonucleotide from quinolinate
Step 1 of 1: nicotinate-nucleotide diphosphorylase (carboxylating) (EC 2.4.2.19). Genes: PRUPE_1G323900 (M5XF44)
  nicotinate beta-D-ribonucleotide + CO2 + diphosphate = quinolinate + 5-phospho-alpha-D-ribose 1-diphosphate + 2 H(+) [RHEA:12733]

Sub-pathway: deamido-NAD(+) from nicotinate D-ribonucleotide
Step 1 of 1: nicotinate-nucleotide adenylyltransferase (EC 2.7.7.18); nicotinamide-nucleotide adenylyltransferase (EC 2.7.7.1). Genes: PRUPE_4G103800 (M5X231), PRUPE_3G149500 (M5XFP3)
  nicotinate beta-D-ribonucleotide + ATP + H(+) = deamido-NAD(+) + diphosphate [RHEA:22860]
  beta-nicotinamide D-ribonucleotide + ATP + H(+) = diphosphate + NAD(+) [RHEA:21360]

Sub-pathway: NAD(+) from deamido-NAD(+) (L-Gln route)
Step 1 of 1: NAD(+) synthase (glutamine-hydrolyzing) (EC 6.3.5.1). Genes: PRUPE_5G126000 (M5WFK3)
  deamido-NAD(+) + L-glutamine + ATP + H2O = L-glutamate + AMP + diphosphate + NAD(+) + H(+) [RHEA:24384]

Pathway: NAD(+) biosynthesis (cofactor biosynthesis) in Prunus persica.
